Organism: Oropetium thomaeum
Source: MapMan bin assignment (PLAZA 5.0)

Genes assigned to this bin (2):
- Ot_Chr3_g18002
- Ot_Chr7_gn37697

MapMan bin: RNA processing > organelle machinery > RNA modification > C-to-U RNA editing > PPR-type RNA editing factor activities > RNA editing factor (POCO)
Identifier: 16.11.3.3.4.20
Parent bin: RNA processing > organelle machinery > RNA modification > C-to-U RNA editing > PPR-type RNA editing factor activities
